NADH dehydrogenase in Cylindrospermopsis raciborskii N8

Genome GCF_018139025.1 (Cyanobacteriota); 14 of 15 orthologous groups present.

- NuoB, NADH:ubiquinone oxidoreductase 20 kD subunit (chain B) or related Fe-S oxidoreductase (COG0377; EC 7.1.1.2): J9B92_RS05930 (WP_057177585.1, 245 aa)
  a ubiquinone + NADH + 5 H(+)(in) = a ubiquinol + NAD(+) + 4 H(+)(out)
- NuoD, NADH:ubiquinone oxidoreductase 49 kD subunit (chain D) (COG0649; EC 7.1.1.2): J9B92_RS10760 (WP_006278201.1, 394 aa)
  a ubiquinone + NADH + 5 H(+)(in) = a ubiquinol + NAD(+) + 4 H(+)(out)
- NuoK, NADH:ubiquinone oxidoreductase subunit 11 or 4L (chain K) (COG0713; EC 7.1.1.2): J9B92_RS03905 (WP_006277812.1, 101 aa)
  a ubiquinone + NADH + 5 H(+)(in) = a ubiquinol + NAD(+) + 4 H(+)(out)
- NuoA, NADH:ubiquinone oxidoreductase subunit 3 (chain A) (COG0838; EC 7.1.1.2): J9B92_RS05935 (WP_006278615.1, 120 aa)
  a ubiquinone + NADH + 5 H(+)(in) = a ubiquinol + NAD(+) + 4 H(+)(out)
- NuoJ, NADH:ubiquinone oxidoreductase subunit 6 (chain J) (COG0839; EC 7.1.1.2): J9B92_RS03910 (WP_057178973.1, 202 aa)
  a ubiquinone + NADH + 5 H(+)(in) = a ubiquinol + NAD(+) + 4 H(+)(out)
- NuoC, NADH:ubiquinone oxidoreductase 27 kD subunit (chain C) (COG0852; EC 7.1.1.2): J9B92_RS05925 (WP_235528936.1, 160 aa)
  a ubiquinone + NADH + 5 H(+)(in) = a ubiquinol + NAD(+) + 4 H(+)(out)
- NuoH, NADH:ubiquinone oxidoreductase subunit 1 (chain H) (COG1005; EC 7.1.1.2): J9B92_RS03920 (WP_006277809.1, 372 aa)
  a ubiquinone + NADH + 5 H(+)(in) = a ubiquinol + NAD(+) + 4 H(+)(out)
- NuoN, NADH:ubiquinone oxidoreductase subunit 2 (chain N) (COG1007; EC 7.1.1.2): J9B92_RS15660 (WP_057178508.1, 520 aa)
  a ubiquinone + NADH + 5 H(+)(in) = a ubiquinol + NAD(+) + 4 H(+)(out)
- NuoM, NADH:ubiquinone oxidoreductase subunit 4 (chain M) (COG1008; EC 7.1.1.2): J9B92_RS07235 (WP_057178352.1, 494 aa), J9B92_RS13900 (WP_211941873.1, 504 aa), J9B92_RS15920 (WP_177169515.1, 522 aa), J9B92_RS16085 (WP_211941964.1, 546 aa)
  a ubiquinone + NADH + 5 H(+)(in) = a ubiquinol + NAD(+) + 4 H(+)(out)
- NuoL, Membrane H+-translocase/NADH:ubiquinone oxidoreductase subunit 5 (chain L)/Multisubunit Na+/H+ antiporter, MnhA subunit (COG1009; EC 7.1.1.2): J9B92_RS03700 (WP_057179089.1, 682 aa), J9B92_RS07240 (WP_211942314.1, 618 aa), J9B92_RS13895 (WP_211941872.1, 619 aa)
  a ubiquinone + NADH + 5 H(+)(in) = a ubiquinol + NAD(+) + 4 H(+)(out)
- NuoG, NADH dehydrogenase/NADH:ubiquinone oxidoreductase 75 kD subunit (chain G) (COG1034; EC 7.1.1.2): J9B92_RS10045 (WP_071242057.1, 238 aa)
  a ubiquinone + NADH + 5 H(+)(in) = a ubiquinol + NAD(+) + 4 H(+)(out)
- NuoI, Formate hydrogenlyase subunit 6/NADH:ubiquinone oxidoreductase 23 kD subunit (chain I) (COG1143; EC 7.1.1.2): J9B92_RS03915 (WP_009343498.1, 194 aa), J9B92_RS05460 (WP_006278581.1, 112 aa), J9B92_RS06375 (WP_006277148.1, 75 aa), J9B92_RS14335 (WP_006277702.1, 134 aa)
  a ubiquinone + NADH + 5 H(+)(in) = a ubiquinol + NAD(+) + 4 H(+)(out)
- NuoF, NADH:ubiquinone oxidoreductase, NADH-binding 51 kD subunit (chain F) (COG1894; EC 7.1.1.2): J9B92_RS10040 (WP_141303786.1, 533 aa)
  a ubiquinone + NADH + 5 H(+)(in) = a ubiquinol + NAD(+) + 4 H(+)(out)
- NuoE, NADH:ubiquinone oxidoreductase 24 kD subunit (chain E) (COG1905; EC 7.1.1.2): J9B92_RS03980 (WP_115538047.1, 188 aa), J9B92_RS10025 (WP_211941678.1, 170 aa), J9B92_RS10040 (WP_141303786.1, 533 aa)
  a ubiquinone + NADH + 5 H(+)(in) = a ubiquinol + NAD(+) + 4 H(+)(out)
Not found in this genome: NDUFA12 (COG3761)
